Organism: Rhizobium chutanense. Proteins placed by automatic annotation (unreviewed entries).

Sub-pathway: AMP from ADP
Step 1 of 1: adenylate kinase (EC 2.7.4.3). Genes: adk (CO666_31110, A0A2A6J386)
  AMP + ATP = 2 ADP [RHEA:12973]

Sub-pathway: AMP from adenine
Step 1 of 1: adenine phosphoribosyltransferase (EC 2.4.2.7). Genes: apt (CO666_31815, A0A2A6J2R4), apt (CO666_04365, A0A2A6JID3)
  AMP + diphosphate = 5-phospho-alpha-D-ribose 1-diphosphate + adenine [RHEA:16609]

Pathway: AMP biosynthesis via salvage pathway (purine metabolism) in Rhizobium chutanense.
